(S)-3-hydroxy-3-methylglutaryl-CoA degradation in Thalassotalea litorea

Class: Metabolic intermediate metabolism. Proteins placed by automatic annotation (unreviewed entries).

Sub-pathway: acetoacetate from (S)-3-hydroxy-3-methylglutaryl-CoA
Step 1 of 1: hydroxymethylglutaryl-CoA lyase (EC 4.1.3.4). Genes: FE810_09815 (A0A5R9II54)
  (3S)-3-hydroxy-3-methylglutaryl-CoA = acetoacetate + acetyl-CoA [RHEA:24404]
